DNA replication in Blastomyces silverae

Class: Genetic information processing. Proteins placed by automatic annotation (unreviewed entries).

Member: ribonucleoside-diphosphate reductase (EC 1.17.4.1). Genes: EMPG_14538 (A0A0H1BG12)
  a 2'-deoxyribonucleoside 5'-diphosphate + [thioredoxin]-disulfide + H2O = a ribonucleoside 5'-diphosphate + [thioredoxin]-dithiol [RHEA:23252]
